Thiamine diphosphate biosynthesis in Pseudomonas mosselii

Class: Cofactor biosynthesis. Proteins placed by automatic annotation (unreviewed entries).

Sub-pathway: thiamine phosphate from 4-amino-2-methyl-5-diphosphomethylpyrimidine and 4-methyl-5-(2-phosphoethyl)-thiazole
Step 1 of 1: thiamine phosphate synthase (EC 2.5.1.3). Genes: thiE (FEM01_21170, A0A5R8YQ87)
  2-[(2R,5Z)-2-carboxy-4-methylthiazol-5(2H)-ylidene]ethyl phosphate + 4-amino-2-methyl-5-(diphosphooxymethyl)pyrimidine + 2 H(+) = thiamine phosphate + CO2 + diphosphate [RHEA:47844]
  2-(2-carboxy-4-methylthiazol-5-yl)ethyl phosphate + 4-amino-2-methyl-5-(diphosphooxymethyl)pyrimidine + 2 H(+) = thiamine phosphate + CO2 + diphosphate [RHEA:47848]
  4-methyl-5-(2-phosphooxyethyl)-thiazole + 4-amino-2-methyl-5-(diphosphooxymethyl)pyrimidine + H(+) = thiamine phosphate + diphosphate [RHEA:22328]

Sub-pathway: thiamine diphosphate from thiamine phosphate
Step 1 of 1: thiamine-phosphate kinase (EC 2.7.4.16). Genes: thiL (FEM01_23380, A0A5R8YK66)
  thiamine phosphate + ATP = thiamine diphosphate + ADP [RHEA:15913]

Not placed at a step:
Member: tRNA uracil 4-sulfurtransferase (EC 2.8.1.4). Genes: thiI (FEM01_10070, A0A5R8Z7R3)
  [ThiI sulfur-carrier protein]-S-sulfanyl-L-cysteine + a uridine in tRNA + 2 reduced [2Fe-2S]-[ferredoxin] + ATP + H(+) = [ThiI sulfur-carrier protein]-L-cysteine + a 4-thiouridine in tRNA + 2 oxidized [2Fe-2S]-[ferredoxin] + AMP + diphosphate [RHEA:24176]
  [ThiS sulfur-carrier protein]-C-terminal Gly-Gly-AMP + S-sulfanyl-L-cysteinyl-[cysteine desulfurase] + AH2 = [ThiS sulfur-carrier protein]-C-terminal-Gly-aminoethanethioate + L-cysteinyl-[cysteine desulfurase] + A + AMP + 2 H(+) [RHEA:43340]
Member: phosphomethylpyrimidine synthase (EC 4.1.99.17). Genes: thiC (FEM01_09465, A0A5R8Z8V7)
  5-amino-1-(5-phospho-beta-D-ribosyl)imidazole + S-adenosyl-L-methionine = 4-amino-2-methyl-5-(phosphooxymethyl)pyrimidine + CO + 5'-deoxyadenosine + formate + L-methionine + 3 H(+) [RHEA:24840]
Member: thiazole synthase (EC 2.8.1.10). Genes: thiG (FEM01_16065, A0A5R8YZK9)
  [ThiS sulfur-carrier protein]-C-terminal-Gly-aminoethanethioate + 2-iminoacetate + 1-deoxy-D-xylulose 5-phosphate = [ThiS sulfur-carrier protein]-C-terminal Gly-Gly + 2-[(2R,5Z)-2-carboxy-4-methylthiazol-5(2H)-ylidene]ethyl phosphate + 2 H2O + H(+) [RHEA:26297]
Other members. Genes: FEM01_21175 (A0A5R8YPQ0), thiO (FEM01_12240, A0A5R8Z4B4)
